Fatty acid metabolism in Parambassis ranga

Class: Lipid metabolism. Proteins placed by automatic annotation (unreviewed entries).

Member: palmitoyl-CoA hydrolase (EC 3.1.2.2). Genes: acot11b (A0A6P7I121), LOC114450284 (A0A6P7K428)
  hexadecanoyl-CoA + H2O = hexadecanoate + CoA + H(+) [RHEA:16645]
  tetradecanoyl-CoA + H2O = tetradecanoate + CoA + H(+) [RHEA:40119]
  dodecanoyl-CoA + H2O = dodecanoate + CoA + H(+) [RHEA:30135]
  butanoyl-CoA + H2O = butanoate + CoA + H(+) [RHEA:40111]
Member. Genes: LOC114450284 (A0A6P7K457)
  butanoyl-CoA + H2O = butanoate + CoA + H(+) [RHEA:40111]
Other members. Genes: peds1a (A0A6P7I8L3), peds1b (A0A6P7IT18)
